Warburg Effect (SMP0087420, PW088439)

Organism: Drosophila melanogaster
Category: Metabolite Pathway / Metabolic
Propagated by homology from SMP0000654

Description:
The Warburg Effect refers to the phenomenon that occurs in most cancer cells where instead of generating energy with a low rate of glycolysis followed by oxidizing pyruvate via the Krebs cycle in the mitochondria, the pyruvate from a high rate of glycolysis undergoes lactic acid fermentation in the cytosol. As the Krebs cycle is an aerobic process, in normal cells lactate production is reserved for anaerobic conditions. However, cancer cells preferentially utilize glucose for lactate production via this “aerobic glycolysis”, even when oxygen is plentiful. The Warburg Effect is thought to be the result of mutations to oncogenes and tumour suppressor genes. It may be an adaptation to low-oxygen environments within tumors, the result of cancer genes shutting down the mitochondria, or a mechanism to aid cell proliferation via increased glycolysis. The Warburg Effect involves numerous pathways, including growth factor stimulation, transcriptional activation, and glycolysis promotion.

Reactions and transport:
1. Transport: D-Glucose [Extracellular Space] => D-Glucose [Cytosol]; transporter: Glucose transporter type 1 (Glut1)
2. Adenosine triphosphate + D-Glucose => Glucose 6-phosphate + Adenosine diphosphate; enzyme: Hexokinase type 2 (Hex-t2); EC 2.7.1.1; in Cytosol
3. Transport: L-Lactic acid [Cytosol] => L-Lactic acid [Extracellular Space]; transporter: EG:103B4.3 protein (Mct1)
4. NAD + L-Lactic acid <=> Pyruvic acid + Hydrogen Ion + NADH; EC 1.1.1.27; in Cytosol
5. Transport: Pyruvic acid [Cytosol] => Pyruvic acid [Mitochondrial Matrix]; transporter: Mitochondrial pyruvate carrier 1 (Mpc1)
6. Adenosine triphosphate + Pyruvic acid <=> Adenosine diphosphate + Phosphoenolpyruvic acid; enzyme: Pyruvate kinase PKLR (PyK); EC 2.7.1.40; in Cytosol
7. Pyruvic acid + Coenzyme A + NAD => Acetyl-CoA + Carbon dioxide + NADH; enzyme: Pyruvate dehydrogenase complex (CG7430, Pdhb, muc, Pdha); EC 1.2.4.1; in Mitochondrial Matrix
8. Pyruvic acid + Adenosine triphosphate + Hydrogen carbonate => Oxalacetic acid + Phosphate + Adenosine diphosphate; enzyme: Pyruvate carboxylase, mitochondrial (PCB); EC 6.4.1.1; in Mitochondrial Matrix
9. Acetyl-CoA + Water + Oxalacetic acid => Coenzyme A + Citric acid; enzyme: Citrate synthase, mitochondrial (kdn); EC 2.3.3.1; in Mitochondrial Matrix
10. Transport: Citric acid [Mitochondrial Matrix] => Citric acid [Cytosol]
11. Citric acid => Isocitric acid; enzyme: Iron regulatory protein 1A (Irp-1A), Aconitate hydratase, mitochondrial (Dmel\CG4706) in Mitochondrial Matrix; EC 4.2.1.3; in Cytosol
12. Isocitric acid + NADP => Oxoglutaric acid + Carbon dioxide + NADPH; enzyme: Isocitrate dehydrogenase [NADP] cytoplasmic (Idh); EC 1.1.1.42; in Cytosol
13. Coenzyme A + Oxoglutaric acid + NAD => Succinyl-CoA + Carbon dioxide + NADH + Hydrogen Ion; enzyme: Oxoglutarate dehydrogenase complex (CG5214, CG7430, CG1544); EC 1.2.4.2; in Mitochondrial Matrix
14. Succinyl-CoA + Phosphate + Guanosine diphosphate <=> Succinic acid + Coenzyme A + Guanosine triphosphate; enzyme: Succinyl-CoA ligase (ScsbetaG, Scsalpha); in Mitochondrial Matrix
15. Succinic acid + FAD + Coenzyme Q10 <=> Fumaric acid + FADH + QH2; enzyme: Succinate dehydrogenase (SdhA, SdhC, SdhD, SdhB); EC 1.3.5.1; in Mitochondrial Matrix
16. Isocitric acid + NAD => Carbon dioxide + Oxoglutaric acid + NADH + Hydrogen Ion; enzyme: Isocitrate dehydrogenase (l(1)G0156); EC 1.1.1.41; in Mitochondrial Matrix
17. Transport: L-Glutamine [Cytosol] => L-Glutamine [Mitochondrial Matrix]
18. Transport: L-Glutamine [Extracellular Space] => L-Glutamine [Cytoplasm]; transporter: Amino acid transporter (Eaat1)
19. L-Glutamine + Water => Ammonia + L-Glutamic acid; enzyme: GH22838p (GLS); EC 3.5.1.2; in Mitochondrial Matrix
20. Water + L-Glutamic acid + NAD => Ammonia + Oxoglutaric acid + NADH; enzyme: Glutamate dehydrogenase 1, mitochondrial (Gdh); EC 1.4.1.3; in Mitochondrial Matrix
21. D-Erythrose 4-phosphate + Fructose 6-phosphate <=> D-Sedoheptulose 7-phosphate + D-Glyceraldehyde 3-phosphate; enzyme: Transaldolase (Taldo); EC 2.2.1.2; in Cytosol
22. D-Sedoheptulose 7-phosphate + D-Glyceraldehyde 3-phosphate <=> Xylulose 5-phosphate + D-Ribose 5-phosphate; enzyme: Transketolase (CG8036); EC 2.2.1.1; in Cytosol
23. NAD + Phosphoric acid + D-Glyceraldehyde 3-phosphate <=> NADH + Glyceric acid 1,3-biphosphate; enzyme: Glyceraldehyde-3-phosphate dehydrogenase (Gapdh1); in Cytosol
24. Adenosine diphosphate + Glyceric acid 1,3-biphosphate => Adenosine triphosphate + 3-Phosphoglyceric acid; enzyme: Phosphoglycerate kinase (Pgk); EC 2.7.2.3; in Cytosol
25. 3-Phosphoglyceric acid <=> 2-Phospho-D-glyceric acid; enzyme: Phosphoglycerate mutase (Pglym87); in Cytosol
26. 2-Phospho-D-glyceric acid <=> Phosphoenolpyruvic acid + Water; enzyme: Enolase (Eno); EC 4.2.1.11; in Cytosol
27. Adenosine triphosphate + Fructose 6-phosphate => Adenosine diphosphate + Fructose 1,6-bisphosphate; enzyme: 6-phosphofructokinase, liver type (Pfk); EC 2.7.1.11; in Cytosol
28. Fructose 1,6-bisphosphate <=> Dihydroxyacetone phosphate + D-Glyceraldehyde 3-phosphate; enzyme: Fructose-bisphosphate aldolase (Ald); EC 4.1.2.13; in Cytosol
29. β-D-Glucose 6-phosphate <=> Glucose 6-phosphate; enzyme: Glucose-6-phosphate isomerase (Pgi); EC 5.3.1.9; in Cytosol
30. β-D-Glucose 6-phosphate + NADP <=> 6-Phosphonoglucono-D-lactone + Hydrogen Ion + NADPH; enzyme: Glucose-6-phosphate 1-dehydrogenase (Zw); EC 1.1.1.49; in Cytosol
31. 6-Phosphonoglucono-D-lactone + Water => Hydrogen + 6-Phosphogluconic acid; enzyme: Probable 6-phosphogluconolactonase (CG17333); EC 3.1.1.31; in Cytosol
32. 6-Phosphogluconic acid + NADP => D-Ribulose 5-phosphate + Carbon dioxide + NADPH; enzyme: 6-phosphogluconate dehydrogenase, decarboxylating (Pgd); EC 1.1.1.44; in Cytosol
33. D-Ribulose 5-phosphate <=> D-Ribose 5-phosphate; enzyme: Ribose-5-phosphate isomerase, isoform B (Rpi); EC 5.3.1.6; in Cytosol
34. Fructose 6-phosphate <=> Glucose 6-phosphate; enzyme: Glucose-6-phosphate isomerase (Pgi); EC 5.3.1.9; in Cytosol
35. L-Malic acid <=> Fumaric acid + Water; enzyme: Fumarate hydratase, mitochondrial (Fum1); EC 4.2.1.2; in Mitochondrial Matrix
36. L-Malic acid + NAD <=> Oxalacetic acid + NADH + Hydrogen Ion; enzyme: Malate dehydrogenase (Mdh1); in Mitochondrial Matrix

Regulation:
Inhibition (-): Pyruvate kinase PKM (PyK) [Cytosol]; Tyrosine kinase regulation; Pyruvate kinase PKLR (PyK) [Cytosol]

Linked pathways:
Tyrosine kinase regulation

Proteins:
Succinate dehydrogenase [ubiquinone] cytochrome b small subunit, mitochondrial (SdhD, Q9VCI5); RH44771p (SdhC, Q8SY80); Mitochondrial pyruvate carrier 1 (Mpc1, Q7KSC4); Aconitate hydratase, mitochondrial (Dmel\CG4706, Q9VGT6); CG8036, isoform B (CG8036, Q9VHN7); Probable transaldolase (Taldo, Q9W1G0); Pyruvate carboxylase (PCB, Q0E9E2); Succinate dehydrogenase [ubiquinone] iron-sulfur subunit, mitochondrial (SdhB, Q9V9A0); Succinate dehydrogenase [ubiquinone] flavoprotein subunit, mitochondrial (SdhA, Q9I7G3); Glucose-6-phosphate 1-dehydrogenase (Zw, Q9VWE3); Probable 6-phosphogluconolactonase (CG17333, Q53XD9); Ribose-5-phosphate isomerase, isoform B (Rpi, Q8MLS2); Glutamate dehydrogenase, mitochondrial (Gdh, Q9VCF7); CG5214 (CG5214, Q9VGQ1); Probable 2-oxoglutarate dehydrogenase E1 component DHKTD1 homolog, mitochondrial (CG1544, Q8MT95); Succinate--CoA ligase [ADP/GDP-forming] subunit alpha, mitochondrial (Scsalpha, Q9VZM4); LP02262p (Fum1, Q8IRQ5); Succinate--CoA ligase [GDP-forming] subunit beta, mitochondrial (ScsbetaG, Q9V470); Pyruvate dehydrogenase E1 component subunit alpha (Pdha, Q9W4H7); Pyruvate dehydrogenase E1 component subunit beta (Pdhb, Q7K5K3); Dihydrolipoyl dehydrogenase (CG7430, Q9VVL7); AT21758p (muc, Q9VM13); Probable citrate synthase, mitochondrial (kdn, Q8T477); Probable isocitrate dehydrogenase [NAD] subunit alpha, mitochondrial (l(1)G0156, Q8SXH8); Phosphoglycerate mutase (Pglym87, Q9VGB6); GH22838p (GLS, Q961I1); Enolase (Eno, Q9VQ38); Pyruvate kinase (PyK, Q9VD24); Isocitrate dehydrogenase [NADP] (Idh, Q9VSI5); Malate dehydrogenase (Mdh1, Q9VKX2); Glucose transporter type 1 (Glut1, Q9W0L2); Amino acid transporter (Eaat1, Q5BIC0); Glucose-6-phosphate isomerase (Pgi, Q9V4Z8); Hexokinase type 2 (Hex-t2, Q9NFT8); Phosphoglycerate kinase (Pgk, Q9VQF6); EG:103B4.3 protein (Mct1, O46039); 6-phosphogluconate dehydrogenase, decarboxylating (Pgd, Q9W519); Iron regulatory protein 1A (Irp-1A, Q9VCV4); Glyceraldehyde-3-phosphate dehydrogenase 1 (Gapdh1, Q9V318); ATP-dependent 6-phosphofructokinase (Pfk, Q9Y100); Fructose-bisphosphate aldolase (Ald, Q9VBG3)

Metabolites:
2-Phospho-D-glyceric acid; 3-Phosphoglyceric acid; 6-Phosphogluconic acid; 6-Phosphonoglucono-D-lactone; Acetyl-CoA; Adenosine diphosphate; Adenosine triphosphate; Ammonia; Carbon dioxide; Citric acid; Coenzyme A; Coenzyme Q10; D-Erythrose 4-phosphate; D-Glucose; D-Glyceraldehyde 3-phosphate; D-Ribose 5-phosphate; D-Ribulose 5-phosphate; D-Sedoheptulose 7-phosphate; Dihydroxyacetone phosphate; FAD; FADH; Fructose 1,6-bisphosphate; Fructose 6-phosphate; Fumaric acid; Glucose 6-phosphate; Glyceric acid 1,3-biphosphate; Guanosine diphosphate; Guanosine triphosphate; Hydrogen; Hydrogen Ion; Hydrogen carbonate; Isocitric acid; L-Glutamic acid; L-Glutamine; L-Lactic acid; L-Malic acid; NAD; NADH; NADP; NADPH; Oxalacetic acid; Oxoglutaric acid; Phosphate; Phosphoenolpyruvic acid; Phosphoric acid; Pyruvic acid; QH2; Succinic acid; Succinyl-CoA; Water; Xylulose 5-phosphate; β-D-Glucose 6-phosphate

References:
PMID 11063694, PMID 10731132, PMID 12537572, PMID 12537569, PMID 7929140, PMID 1339430, PMID 1740444, PMID 1732743, PMID 2989282, PMID 17379620, PMID 1465095, PMID 12537568, PMID 2106662